Organism: Durio zibethinus
Source: MapMan bin assignment (PLAZA 5.0)

Genes assigned to this bin (2):
- Duzib133G1484
- Duzib138G1424

MapMan bin: Photosynthesis > photophosphorylation > linear electron flow > ferredoxin-NADP reductase (FNR) activity > FNR membrane-tethering > FNR-recruitment protein (TROL)
Identifier: 1.1.5.2.2.1
Parent bin: Photosynthesis > photophosphorylation > linear electron flow > ferredoxin-NADP reductase (FNR) activity > FNR membrane-tethering
